Organism: Laribacter hongkongensis HLHK9. Proteins placed by automatic annotation (unreviewed entries).

Sub-pathway: N(1)-(5-phospho-D-ribosyl)glycinamide from 5-phospho-alpha-D-ribose 1-diphosphate
Step 1 of 2: amidophosphoribosyltransferase (EC 2.4.2.14). Genes: purF (LHK_02111, C1D9J3)
  5-phospho-beta-D-ribosylamine + L-glutamate + diphosphate = 5-phospho-alpha-D-ribose 1-diphosphate + L-glutamine + H2O [RHEA:14905]
Step 2 of 2: phosphoribosylamine--glycine ligase (EC 6.3.4.13). Genes: purD (LHK_03210, C1D6F3)
  5-phospho-beta-D-ribosylamine + glycine + ATP = N(1)-(5-phospho-beta-D-ribosyl)glycinamide + ADP + phosphate + H(+) [RHEA:17453]

Sub-pathway: N(2)-formyl-N(1)-(5-phospho-D-ribosyl)glycinamide from N(1)-(5-phospho-D-ribosyl)glycinamide (10-formyl THF route)
Step 1 of 1: phosphoribosylglycinamide formyltransferase 1 (EC 2.1.2.2). Genes: purN (LHK_00507, C1DC83)
  N(1)-(5-phospho-beta-D-ribosyl)glycinamide + (6R)-10-formyltetrahydrofolate = N(2)-formyl-N(1)-(5-phospho-beta-D-ribosyl)glycinamide + (6S)-5,6,7,8-tetrahydrofolate + H(+) [RHEA:15053]

Sub-pathway: N(2)-formyl-N(1)-(5-phospho-D-ribosyl)glycinamide from N(1)-(5-phospho-D-ribosyl)glycinamide (formate route)
Step 1 of 1: phosphoribosylglycinamide formyltransferase 2 (EC 6.3.1.21). Genes: purT (LHK_00619, C1DCX7)
  N(1)-(5-phospho-beta-D-ribosyl)glycinamide + formate + ATP = N(2)-formyl-N(1)-(5-phospho-beta-D-ribosyl)glycinamide + ADP + phosphate + H(+) [RHEA:24829]

Sub-pathway: 5-amino-1-(5-phospho-D-ribosyl)imidazole from N(2)-formyl-N(1)-(5-phospho-D-ribosyl)glycinamide
Step 1 of 2: phosphoribosylformylglycinamidine synthase (EC 6.3.5.3). Genes: purL (LHK_01237, C1D6Y8)
  N(2)-formyl-N(1)-(5-phospho-beta-D-ribosyl)glycinamide + L-glutamine + ATP + H2O = 2-formamido-N(1)-(5-O-phospho-beta-D-ribosyl)acetamidine + L-glutamate + ADP + phosphate + H(+) [RHEA:17129]

Sub-pathway: 5-amino-1-(5-phospho-D-ribosyl)imidazole-4-carboxylate from 5-amino-1-(5-phospho-D-ribosyl)imidazole (N5-CAIR route)
Step 1 of 2: 5-(carboxyamino)imidazole ribonucleotide synthase (EC 6.3.4.18). Genes: purK (LHK_03081, C1D5P2)
  5-amino-1-(5-phospho-beta-D-ribosyl)imidazole + hydrogencarbonate + ATP = 5-carboxyamino-1-(5-phospho-D-ribosyl)imidazole + ADP + phosphate + 2 H(+) [RHEA:19317]
Step 2 of 2: 5-(carboxyamino)imidazole ribonucleotide mutase (EC 5.4.99.18). Genes: purE (LHK_03082, C1D5P3)
  5-carboxyamino-1-(5-phospho-D-ribosyl)imidazole + H(+) = 5-amino-1-(5-phospho-D-ribosyl)imidazole-4-carboxylate [RHEA:13193]

Sub-pathway: 5-amino-1-(5-phospho-D-ribosyl)imidazole-4-carboxamide from 5-amino-1-(5-phospho-D-ribosyl)imidazole-4-carboxylate
Step 1 of 2: phosphoribosylaminoimidazolesuccinocarboxamide synthase (EC 6.3.2.6). Genes: pur7 (LHK_03079, C1D5P0)
  5-amino-1-(5-phospho-D-ribosyl)imidazole-4-carboxylate + L-aspartate + ATP = (2S)-2-[5-amino-1-(5-phospho-beta-D-ribosyl)imidazole-4-carboxamido]succinate + ADP + phosphate + 2 H(+) [RHEA:22628]
Step 2 of 2: adenylosuccinate lyase (EC 4.3.2.2). Genes: purB (LHK_02485, C1DBR4)
  (2S)-2-[5-amino-1-(5-phospho-beta-D-ribosyl)imidazole-4-carboxamido]succinate = 5-amino-1-(5-phospho-beta-D-ribosyl)imidazole-4-carboxamide + fumarate [RHEA:23920]
  N(6)-(1,2-dicarboxyethyl)-AMP = fumarate + AMP [RHEA:16853]

Sub-pathway: formate from 10-formyl-5,6,7,8-tetrahydrofolate
Step 1 of 1: formyltetrahydrofolate deformylase (EC 3.5.1.10). Genes: purU (LHK_01017, C1D5X8)
  (6R)-10-formyltetrahydrofolate + H2O = (6S)-5,6,7,8-tetrahydrofolate + formate + H(+) [RHEA:19833]

Pathway: IMP biosynthesis via de novo pathway (purine metabolism) in Laribacter hongkongensis HLHK9.
